Creatine biosynthesis in Rhinopithecus bieti

Class: Amine and polyamine biosynthesis. Proteins placed by automatic annotation (unreviewed entries).

Sub-pathway: creatine from L-arginine and glycine
Step 1 of 2: glycine amidinotransferase (EC 2.1.4.1). Genes: ENSRBIG00000044687.1 (A0A2K6N4H2)
  L-arginine + glycine = guanidinoacetate + L-ornithine [RHEA:13201]
  4-aminobutanoate + L-arginine = 4-guanidinobutanoate + L-ornithine [RHEA:75939]
  taurine + L-arginine = taurocyamine + L-ornithine [RHEA:75947]
  beta-alanine + L-arginine = 3-guanidinopropanoate + L-ornithine [RHEA:75943]
Step 2 of 2: guanidinoacetate N-methyltransferase (EC 2.1.1.2). Genes: ENSRBIG00000033371.1 (A0A2K6L5G2)
  guanidinoacetate + S-adenosyl-L-methionine = creatine + S-adenosyl-L-homocysteine + H(+) [RHEA:10656]
